(S)-3-hydroxy-3-methylglutaryl-CoA degradation in Marinospirillum celere

Class: Metabolic intermediate metabolism. Proteins placed by automatic annotation (unreviewed entries).

Sub-pathway: acetoacetate from (S)-3-hydroxy-3-methylglutaryl-CoA
Step 1 of 1: hydroxymethylglutaryl-CoA lyase (EC 4.1.3.4). Genes: SAMN05660443_2686 (A0A1I1JI75)
  (3S)-3-hydroxy-3-methylglutaryl-CoA = acetoacetate + acetyl-CoA [RHEA:24404]
